Complex: Predicted complex ISCU-LONRF1
Organism: Homo sapiens
Complex Portal accession: CPX-25295

Components:
LONRF1 (LON peptidase N-terminal domain and RING finger protein 1, UniProt Q17RB8)
ISCU (Iron-sulfur cluster assembly enzyme ISCU, UniProt Q9H1K1)

hu.MAP: huMAP3_02575.1
Evidence: machine learning method evidence used in automatic assertion (ECO:0008004)